A KEGG organism pathway
Organism: Shewanella litorisediminis (Prokaryotes > Bacteria > other Gammaproteobacteria > Shewanella)
Derived from the reference map by orthology, which does not show that the pathway is active here.

Reactions
1D-myo-Inositol 3-phosphate => myo-Inositol. 1D-myo-Inositol 3-phosphate + H2O <=> myo-Inositol + Orthophosphate (R01187, EC 3.1.3.25). Catalysed by myo-inositol-1(or 4)-monophosphatase: suhB (JQC75_06360).
Inositol 1-phosphate => myo-Inositol. Inositol 1-phosphate + H2O <=> myo-Inositol + Orthophosphate (R01185, EC 3.1.3.25). Catalysed by myo-inositol-1(or 4)-monophosphatase: suhB.
3-Oxopropanoate => Acetyl-CoA. 3-Oxopropanoate + CoA + NAD+ <=> Acetyl-CoA + CO2 + NADH + H+ (R00705, EC 1.2.1.18, 1.2.1.27). Catalysed by malonate-semialdehyde dehydrogenase (acetylating) / methylmalonate-semialdehyde dehydrogenase: JQC75_06755, JQC75_13815.
3-Oxopropanoate => Acetyl-CoA. 3-Oxopropanoate + CoA + NADP+ <=> Acetyl-CoA + CO2 + NADPH + H+ (R00706, EC 1.2.1.18). Catalysed by malonate-semialdehyde dehydrogenase (acetylating) / methylmalonate-semialdehyde dehydrogenase: JQC75_06755, JQC75_13815.
Glycerone phosphate => D-Glyceraldehyde 3-phosphate. D-Glyceraldehyde 3-phosphate <=> Glycerone phosphate (R01015, EC 5.3.1.1). Catalysed by triosephosphate isomerase (TIM): JQC75_04570.
myo-Inositol 4-phosphate => myo-Inositol. myo-Inositol 4-phosphate + H2O <=> myo-Inositol + Orthophosphate (R01186, EC 3.1.3.25). Catalysed by myo-inositol-1(or 4)-monophosphatase: suhB.

Name of this pathway: Inositol phosphate metabolism - Shewanella litorisediminis
KEGG pathway slit00562
Class: Metabolism > Carbohydrate metabolism
